One subsystem of 16bestgem Chordaria linearis, a genome-scale metabolic model of Chordaria linearis: 5 reactions and 40 genes.

1. 2.7.8.11-RXN
   a CDP-diacylglycerol + myo-inositol → a 1-phosphatidyl-1D-myo-inositol + CMP + H+  (cytosol)
   Genes: (C_linearis_contig98_17142_1) or (C_linearis_contig34_8771_1) or (C_linearis_contig34_8771_1 and C_linearis_contig98_17142_1)

2. 1-phosphatidylinositol-3-kinase
   a 1-phosphatidyl-1D-myo-inositol + ATP → a 1-phosphatidyl-1D-myo-inositol 3-phosphate + ADP + H+  (cytosol)
   Genes: (C_linearis_contig48_11188_1) or (C_linearis_contig51_12011_1) or (C_linearis_contig71_14788_1) or (C_linearis_contig48_11309_1) or (C_linearis_contig51_12011_1 and C_linearis_contig60_13286_1) or (C_linearis_contig60_13286_1) or (C_linearis_contig5_11493_1)

3. 1-phosphatidylinositol-3-phosphate 5-kinase
   a 1-phosphatidyl-1D-myo-inositol 3-phosphate + ATP → ADP + H+ + 1-phosphatidyl-1D-myo-inositol 3,5-bisphosphate  (cytosol)
   Genes: (C_linearis_contig20_5133_1) or (C_linearis_contig7_14516_1) or (C_linearis_contig39_9598_1) or (C_linearis_contig41_10270_1) or (C_linearis_contig71_14817_1)

4. 1-phosphatidylinositol 4-kinase
   a 1-phosphatidyl-1D-myo-inositol + ATP → ADP + H+ + a 1-phosphatidyl-1D-myo-inositol 4-phosphate  (cytosol)
   Genes: (C_linearis_contig8_15683_1) or (C_linearis_contig26_6628_1) or (C_linearis_contig7_14412_1) or (C_linearis_contig24_6153_1) or (C_linearis_contig69_14198_1) or (C_linearis_contig135_2671_1) or (C_linearis_contig23_5986_1) or (C_linearis_contig8_15683_1 and C_linearis_contig135_2671_1 and C_linearis_contig69_14195_1) or (C_linearis_contig121_2073_1) or (C_linearis_contig69_14194_1) or (C_linearis_contig69_14195_1) or (C_linearis_contig65_13844_1)

5. 1-phosphatidylinositol-4-phosphate 5-kinase
   a 1-phosphatidyl-1D-myo-inositol 4-phosphate + ATP → a 1-phosphatidyl-1D-myo-inositol 4,5-bisphosphate + ADP + H+  (cytosol)
   Genes: (C_linearis_contig60_13270_1) or (C_linearis_contig4_9756_1) or (C_linearis_contig58_12755_1) or (C_linearis_contig103_821_1) or (C_linearis_contig41_10300_1) or (C_linearis_contig48_11223_1) or (C_linearis_contig12_1913_1) or (C_linearis_contig103_821_1 and C_linearis_contig41_10300_1 and C_linearis_contig48_11223_1 and C_linearis_contig12_1913_1) or (C_linearis_contig31_8302_1) or (C_linearis_contig72_14863_1) or (C_linearis_contig70_14655_1) or (C_linearis_contig29_7448_1) or (C_linearis_contig49_11431_1) or (C_linearis_contig2_4997_1) or (C_linearis_contig41_10367_1) or (C_linearis_contig84_16118_1) or (C_linearis_contig48_11223_1 and C_linearis_contig41_10300_1) or (C_linearis_contig3_7927_1)

Subsystem: 3-phosphoinositide biosynthesis